DTTP biosynthesis in Pseudonocardia hierapolitana

Class: Pyrimidine metabolism. Proteins placed by automatic annotation (unreviewed entries).

Member: thymidylate synthase (EC 2.1.1.45). Genes: thyA (FHX44_113244, A0A561SR61)
  dUMP + (6R)-5,10-methylene-5,6,7,8-tetrahydrofolate = 7,8-dihydrofolate + dTMP [RHEA:12104]
Member: thymidylate synthase (FAD) (EC 2.1.1.148). Genes: thyX (FHX44_11323, A0A561SHX0)
  dUMP + (6R)-5,10-methylene-5,6,7,8-tetrahydrofolate + NADPH + H(+) = dTMP + (6S)-5,6,7,8-tetrahydrofolate + NADP(+) [RHEA:29043]
